A KEGG organism pathway
Organism: Cylindrospermopsis curvispora (Prokaryotes > Bacteria > Cyanobacteriota > Raphidiopsis)
The steps and any description are KEGG's general ones. This genome's genes are matched to them by orthology.
Only part of this genome's gene assignments is listed here.

## Reaction sequence 1
Step 1: L-Glutamate => L-Glutamyl 5-phosphate. ATP + L-Glutamate <=> ADP + L-Glutamyl 5-phosphate (R00239, EC 2.7.2.11). Catalysed by glutamate 5-kinase: proB (IAR63_03365).
Step 2: L-Glutamyl 5-phosphate => L-Glutamate 5-semialdehyde. L-Glutamate 5-semialdehyde + Orthophosphate + NADP+ <=> L-Glutamyl 5-phosphate + NADPH + H+ (R03313, EC 1.2.1.41). Catalysed by glutamate-5-semialdehyde dehydrogenase: IAR63_03640, IAR63_14740.
Step 3: L-Glutamate 5-semialdehyde <=> (S)-1-Pyrroline-5-carboxylate. L-Glutamate 5-semialdehyde <=> (S)-1-Pyrroline-5-carboxylate + H2O (R03314). Non-enzymatic.
Step 4: (S)-1-Pyrroline-5-carboxylate <=> L-Proline. L-Proline + NADP+ <=> (S)-1-Pyrroline-5-carboxylate + NADPH + H+ (R01251, EC 1.5.1.2). Catalysed by pyrroline-5-carboxylate reductase: proC (IAR63_07520).

## Reaction sequence 2
Step 1: L-Proline => (S)-1-Pyrroline-5-carboxylate. L-Proline + Quinone <=> (S)-1-Pyrroline-5-carboxylate + Hydroquinone (R01253, EC 1.5.5.2). Catalysed by RHH-type transcriptional regulator, proline utilization regulon repressor / proline dehydrogenase / delta 1-pyrroline-5-carboxylate dehydrogenase: pruA (IAR63_14300).
Step 2: (S)-1-Pyrroline-5-carboxylate <=> L-Glutamate 5-semialdehyde. L-Glutamate 5-semialdehyde <=> (S)-1-Pyrroline-5-carboxylate + H2O (R03314). Non-enzymatic.
Step 3: L-Glutamate 5-semialdehyde => L-Glutamate. L-Glutamate 5-semialdehyde + NADP+ + H2O <=> L-Glutamate + NADPH + H+ (R13148, EC 1.2.1.88). Catalysed by RHH-type transcriptional regulator, proline utilization regulon repressor / proline dehydrogenase / delta 1-pyrroline-5-carboxylate dehydrogenase: pruA.

## Reaction sequence 3 (genes listed for only part of it)
Step 1: L-Arginine => Agmatine. L-Arginine <=> Agmatine + CO2 (R00566, EC 4.1.1.19). Catalysed by arginine decarboxylase: speA (IAR63_08815).
Step 2: Agmatine => Putrescine. Agmatine + H2O <=> Putrescine + Urea (R01157, EC 3.5.3.11). Catalysed by agmatinase: IAR63_07025, IAR63_11790.
Step 3: New starting compound: S-Adenosyl-L-methionine => S-Adenosylmethioninamine. Reaction R00178.
Step 4: S-Adenosylmethioninamine + Putrescine => Spermidine. Reaction R01920.

## Further reactions
- N4-Acetylaminobutanal => 4-Acetamidobutanoate. N4-Acetylaminobutanal + NAD+ + H2O <=> 4-Acetamidobutanoate + NADH + H+ (R05050, EC 1.2.1.3). Catalysed by aldehyde dehydrogenase (NAD+): IAR63_08955.
- (S)-1-Pyrroline-5-carboxylate <=> L-Proline. L-Proline + NAD+ <=> (S)-1-Pyrroline-5-carboxylate + NADH + H+ (R01248, EC 1.5.1.2). Catalysed by pyrroline-5-carboxylate reductase: proC.
- L-Arginine => L-Ornithine. L-Arginine + 2 H2O <=> L-Ornithine + CO2 + 2 Ammonia (R13308, EC 3.5.3.27). Catalysed by arginine dihydrolase / ornithine cyclodeaminase: IAR63_10115.
- 4-Guanidinobutanamide => 4-Guanidinobutanoate. 4-Guanidinobutanamide + H2O <=> 4-Guanidinobutanoate + Ammonia (R03180, EC 3.5.1.4). Catalysed by amidase: IAR63_04385.
- 4-Aminobutyraldehyde => 4-Aminobutanoate. 4-Aminobutyraldehyde + NADP+ + H2O <=> 4-Aminobutanoate + NADPH + H+ (R01986, EC 1.2.1.3). Catalysed by aldehyde dehydrogenase (NAD+): IAR63_08955.
- 4-Aminobutyraldehyde => 4-Aminobutanoate. 4-Aminobutyraldehyde + NAD+ + H2O <=> 4-Aminobutanoate + NADH + H+ (R02549, EC 1.2.1.3). Catalysed by aldehyde dehydrogenase (NAD+): IAR63_08955.
- Creatinine <=> Creatine. Creatinine + H2O <=> Creatine (R01884, EC 3.5.2.10). Catalysed by creatinine amidohydrolase: IAR63_14815.
- N-Methylhydantoin <=> N-Carbamoylsarcosine. ATP + N-Methylhydantoin + 2 H2O <=> ADP + Orthophosphate + N-Carbamoylsarcosine (R03187, EC 3.5.2.14). Catalysed by N-methylhydantoinase B: IAR63_08795.
- L-Glutamate 5-semialdehyde => L-Glutamate. L-Glutamate 5-semialdehyde + NAD+ + H2O <=> L-Glutamate + NADH + H+ (R00245, EC 1.2.1.88). Catalysed by RHH-type transcriptional regulator, proline utilization regulon repressor / proline dehydrogenase / delta 1-pyrroline-5-carboxylate dehydrogenase: pruA.
- (S)-1-Pyrroline-5-carboxylate => L-Glutamate. (S)-1-Pyrroline-5-carboxylate + NAD+ + 2 H2O <=> L-Glutamate + NADH + H+ (R00707, EC 1.2.1.88). Catalysed by RHH-type transcriptional regulator, proline utilization regulon repressor / proline dehydrogenase / delta 1-pyrroline-5-carboxylate dehydrogenase: pruA.
- L-1-Pyrroline-3-hydroxy-5-carboxylate => Hydroxyproline. Hydroxyproline + NAD+ <=> L-1-Pyrroline-3-hydroxy-5-carboxylate + NADH + H+ (R03291, EC 1.5.1.2). Catalysed by pyrroline-5-carboxylate reductase: proC.
- L-1-Pyrroline-3-hydroxy-5-carboxylate => Hydroxyproline. Hydroxyproline + NADP+ <=> L-1-Pyrroline-3-hydroxy-5-carboxylate + NADPH + H+ (R03293, EC 1.5.1.2). Catalysed by pyrroline-5-carboxylate reductase: proC.
- L-4-Hydroxyglutamate semialdehyde => L-erythro-4-Hydroxyglutamate. L-erythro-4-Hydroxyglutamate + NADH + H+ <=> L-4-Hydroxyglutamate semialdehyde + NAD+ + H2O (R05051, EC 1.2.1.88). Catalysed by RHH-type transcriptional regulator, proline utilization regulon repressor / proline dehydrogenase / delta 1-pyrroline-5-carboxylate dehydrogenase: pruA.
- L-erythro-4-Hydroxyglutamate => (4R)-4-Hydroxy-2-oxoglutarate. L-erythro-4-Hydroxyglutamate + 2-Oxoglutarate <=> (4R)-4-Hydroxy-2-oxoglutarate + L-Glutamate (R05052, EC 2.6.1.1). Catalysed by aspartate aminotransferase: IAR63_11165.
- L-1-Pyrroline-3-hydroxy-5-carboxylate => L-erythro-4-Hydroxyglutamate. L-1-Pyrroline-3-hydroxy-5-carboxylate + NAD+ + 2 H2O <=> L-erythro-4-Hydroxyglutamate + NADH + H+ (R04444, EC 1.2.1.88). Catalysed by RHH-type transcriptional regulator, proline utilization regulon repressor / proline dehydrogenase / delta 1-pyrroline-5-carboxylate dehydrogenase: pruA.
- L-1-Pyrroline-3-hydroxy-5-carboxylate => L-erythro-4-Hydroxyglutamate. L-1-Pyrroline-3-hydroxy-5-carboxylate + NADP+ + 2 H2O <=> L-erythro-4-Hydroxyglutamate + NADPH + H+ (R04445, EC 1.2.1.88). Catalysed by RHH-type transcriptional regulator, proline utilization regulon repressor / proline dehydrogenase / delta 1-pyrroline-5-carboxylate dehydrogenase: pruA.
- L-Ornithine <=> L-Proline. L-Ornithine <=> L-Proline + Ammonia (R00671, EC 4.3.1.12). Catalysed by arginine dihydrolase / ornithine cyclodeaminase: IAR63_10115.

Name of this pathway: Arginine and proline metabolism - Cylindrospermopsis curvispora
KEGG pathway ccur00330
Class: Metabolism > Amino acid metabolism

## Modules complete in this genome
- Proline biosynthesis, glutamate => proline (M00015)
- Proline degradation, proline => glutamate (M00970)
